Isopentenyl diphosphate biosynthesis via DXP pathway in Virgibacillus phasianinus

Class: Isoprenoid biosynthesis. Proteins placed by automatic annotation (unreviewed entries).

Sub-pathway: isopentenyl diphosphate from 1-deoxy-D-xylulose 5-phosphate
Step 3 of 6: 4-(cytidine 5'-diphospho)-2-C-methyl-D-erythritol kinase (EC 2.7.1.148). Genes: ispE (CFK37_05865, A0A220U0F3)
  4-CDP-2-C-methyl-D-erythritol + ATP = 4-CDP-2-C-methyl-D-erythritol 2-phosphate + ADP + H(+) [RHEA:18437]
